phosphopantothenate biosynthesis I

Organism: Manihot esculenta
Source: CassavaCyc enzyme list, placed on PMN pathways by enzyme name (computationally predicted pathway/genome database)

Reactions in order:
1. a 5,10-methylenetetrahydrofolate + 3-methyl-2-oxobutanoate + H2O => 2-dehydropantoate + a tetrahydrofolate (EC 2.1.2.11; 3-CH3-2-OXOBUTANOATE-OH-CH3-XFER-RXN)
   enzyme: 3-methyl-2-oxobutanoate hydroxymethyltransferase, encoded by Manes.05G029300
2. 2-dehydropantoate + NADPH + H+ => (R)-pantoate + NADP+ (EC 1.1.1.169; 2-DEHYDROPANTOATE-REDUCT-RXN)
   no enzyme is linked to this step in the database
3. β-alanine + (R)-pantoate + ATP => H+ + (R)-pantothenate + diphosphate + AMP (EC 6.3.2.1; PANTOATE-BETA-ALANINE-LIG-RXN)
   enzyme: pantothenate synthetase, encoded by Manes.12G042650
4. (R)-pantothenate + ATP => H+ + (R)-4'-phosphopantothenate + ADP (EC 2.7.1.33; PANTOTHENATE-KIN-RXN)
   enzyme: pantothenate kinase, encoded by Manes.05G084500, Manes.12G027500, Manes.13G029200, Manes.06G105400, Manes.14G065200

Genes (7): Manes.05G029300, Manes.12G042650, Manes.05G084500, Manes.12G027500, Manes.13G029200, Manes.06G105400, Manes.14G065200

Identifier: PANTO-PWY
Synonyms: vitamin B5 biosynthesis
Pathway class: Phosphopantothenate Biosynthesis
Linked pathways: β-alanine -> β Alanine Biosynthesis; (R)-4'-phosphopantothenate -> coenzyme A biosynthesis I (prokaryotic); L-valine -> L-valine biosynthesis; (R)-4'-phosphopantothenate -> coenzyme A biosynthesis I (prokaryotic); 3-methyl-2-oxobutanoate -> L-valine biosynthesis
Evidence in the reference record: experimental

Summary (from the reference record of this pathway):
Pantothenate (vitamin B5) is the universal precursor for the synthesis of the 4'-phosphopantetheine moiety of coenzyme A and acyl carrier protein. Only plants and microorganisms can synthesize pantothenate de novo. In contrast to the bacterial biosynthesis of pantothenate (phosphopantothenate biosynthesis I), plant pathways for pantothenate formation are incomplete. Feeding studies in Pisum sativum leaf discs support the existence of a similar biosynthesis pathway of pantothenate via pantoate: when fed with [14C]valine, the radiolabel was incorporated into α-oxoisovalerate, oxopantoate and pantoate. A number of enzymes involved in pantothenate biosynthesis have recently been studied in Arabidopsis through complementation experiments using E.coli pantothenate biosynthetic mutants [PMID 14675432]. The origin of plant β-alanine is uncertain but appears to be different from that of bacteria which synthesize it from L-aspartate. Instead plants seem to produce β-alanine from a variety of other sources, like polyamines, uracil and propionate (see β-alanine biosynthesis II).
